A KEGG organism pathway
Organism: Zygotorulaspora mrakii (Eukaryotes > Fungi > Ascomycetes > Saccharomycetes)
Projected from a reference pathway through KEGG orthologs, so not all of it need apply to this organism.
Only part of this genome's gene assignments is listed here.

Reactions:
L-Leucine <=> 4-Methyl-2-oxopentanoate. L-Leucine + 2-Oxoglutarate <=> 4-Methyl-2-oxopentanoate + L-Glutamate (R01090, EC 2.6.1.42). Catalysed by branched-chain amino acid aminotransferase: HG535_0D06320, HG535_0G00180, HG535_0H04300.
Enzyme N6-(dihydrolipoyl)lysine => Enzyme N6-(lipoyl)lysine. Enzyme N6-(dihydrolipoyl)lysine + NAD+ <=> Enzyme N6-(lipoyl)lysine + NADH + H+ (R07618, EC 1.8.1.4). Catalysed by dihydrolipoyl dehydrogenase: HG535_0H02190.
2-Methylacetoacetyl-CoA => Propanoyl-CoA + Acetyl-CoA. Propanoyl-CoA + Acetyl-CoA <=> CoA + 2-Methylacetoacetyl-CoA (R00927, EC 2.3.1.16). Catalysed by acetyl-CoA acyltransferase 1: HG535_0F06190.
Acetyl-CoA <=> Acetoacetyl-CoA. 2 Acetyl-CoA <=> CoA + Acetoacetyl-CoA (R00238, EC 2.3.1.16, 2.3.1.9). Catalysed by acetyl-CoA C-acetyltransferase: HG535_0C01560; acetyl-CoA acyltransferase 1: HG535_0F06190.
Acetyl-CoA + Acetoacetyl-CoA => (S)-3-Hydroxy-3-methylglutaryl-CoA. (S)-3-Hydroxy-3-methylglutaryl-CoA + CoA <=> Acetyl-CoA + H2O + Acetoacetyl-CoA (R01978, EC 2.3.3.10). Catalysed by hydroxymethylglutaryl-CoA synthase: HG535_0C05830.
(S)-3-Hydroxyisobutyryl-CoA => (S)-3-Hydroxyisobutyrate. (S)-3-Hydroxyisobutyryl-CoA + H2O <=> CoA + (S)-3-Hydroxyisobutyrate (R05064, EC 3.1.2.4). Catalysed by 3-hydroxyisobutyryl-CoA hydrolase: HG535_0A03670.
(S)-Methylmalonate semialdehyde => Methylmalonate. (S)-Methylmalonate semialdehyde + NAD+ + H2O <=> Methylmalonate + NADH + H+ (R03869, EC 1.2.1.3). Catalysed by aldehyde dehydrogenase (NAD+): HG535_0A07930, HG535_0A07940, HG535_0D01490, HG535_0D01500, HG535_0D03000, HG535_0E02130, HG535_0E03390.
L-Valine <=> 3-Methyl-2-oxobutanoic acid. L-Valine + 2-Oxoglutarate <=> 3-Methyl-2-oxobutanoic acid + L-Glutamate (R01214, EC 2.6.1.42). Catalysed by branched-chain amino acid aminotransferase: HG535_0D06320, HG535_0G00180, HG535_0H04300.
L-Isoleucine <=> (S)-3-Methyl-2-oxopentanoic acid. L-Isoleucine + 2-Oxoglutarate <=> (S)-3-Methyl-2-oxopentanoic acid + L-Glutamate (R02199, EC 2.6.1.42). Catalysed by branched-chain amino acid aminotransferase: HG535_0D06320, HG535_0G00180, HG535_0H04300.
L-3-Aminoisobutanoate <=> (S)-Methylmalonate semialdehyde. L-3-Aminoisobutanoate + 2-Oxoglutarate <=> (S)-Methylmalonate semialdehyde + L-Glutamate (R04188, EC 2.6.1.22). Catalysed by 4-aminobutyrate aminotransferase / (S)-3-amino-2-methylpropionate transaminase: HG535_0E03480.

The pathway described above: Valine, leucine and isoleucine degradation - Zygotorulaspora mrakii
KEGG pathway zmk00280
Class: Metabolism > Amino acid metabolism
